Paracoccus zhejiangensis J6
===========================

Carbohydrate-active enzymes of this genome, by CAZy family (locus or protein name [GenBank protein]).
Taxonomy ID: 1077935
Lineage: cellular organisms; Bacteria; Pseudomonadati; Pseudomonadota; Alphaproteobacteria; Rhodobacterales; Paracoccaceae; Paracoccus
Glycoside Hydrolases (GH) in 31 proteins; GlycosylTransferases (GT) in 43 proteins; Carbohydrate Esterases (CE) in 3 proteins; Carbohydrate-Binding Modules (CBM) in 4 proteins

GH1 (1): CX676_05480 [AUH63678.1]
GH3 (1): CX676_01305 [AUH62967.1]
GH5 (1): CX676_12395 [AUH64872.1]
GH8 (1): CX676_16460 [AUH65549.1]
GH13 (3): CX676_13580 [AUH66358.1]; CX676_21800 [AUH66937.1]; CX676_17140 [AUH65663.1]
GH20 (1): CX676_08815 [AUH64245.1]
GH23 (7): CX676_21175 [AUH66892.1]; CX676_02065 [AUH63091.1]; CX676_19085 [AUH66004.1]; CX676_17720 [AUH65767.1]; CX676_21155 [AUH66809.1]; CX676_02475 [AUH63161.1]; CX676_12560 [AUH64900.1]
GH25 (1): CX676_06855 [AUH63913.1]
GH33 (1): CX676_13380 [AUH65039.1]
GH36 (1): CX676_19505 [AUH66500.1]
GH103 (2): CX676_04105 [AUH63448.1]; CX676_10825 [AUH64596.1]
GH108 (1): CX676_07060 [AUH63950.1]
GH186 (1): CX676_03950 [AUH63420.1]
GHnc (3): CX676_14410 [AUH65216.1]; CX676_02355 [AUH63140.1]; CX676_19420 [AUH66487.1]
GT2 (11): CX676_03945 [AUH63419.1]; CX676_17265 [AUH65684.1]; CX676_14050 [AUH65158.1]; CX676_22360 [AUH67037.1]; CX676_06755 [AUH63895.1]; CX676_06355 [AUH63827.1]; CX676_20080 [AUH66606.1]; CX676_16470 [AUH65551.1]; CX676_20075 [AUH66605.1]; CX676_06385 [AUH63832.1]; CX676_06360 [AUH63828.1]
GT4 (5): CX676_13275 [AUH65020.1]; CX676_04785 [AUH63562.1]; CX676_14170 [AUH65174.1]; CX676_05115 [AUH63619.1]; CX676_09025 [AUH64285.1]
GT5 (1): CX676_17155 [AUH66436.1]
GT8 (2): CX676_06865 [AUH63915.1]; CX676_11110 [AUH64646.1]
GT14 (2): CX676_07505 [AUH64030.1]; CX676_15190 [AUH66393.1]
GT19 (1): CX676_05315 (LpxB) [AUH63651.1]
GT25 (1): CX676_15670 [AUH65424.1]
GT26 (1): CX676_06400 [AUH63835.1]
GT28 (1): CX676_09495 [AUH64362.1]
GT30 (2): CX676_15515 [AUH65400.1]; CX676_17085 [AUH65653.1]
GT32 (1): CX676_15120 [AUH65331.1]
GT45 (1): CX676_13525 [AUH65067.1]
GT51 (4): CX676_06955 [AUH63931.1]; CX676_11630 [AUH64736.1]; CX676_17505 [AUH66443.1]; CX676_13475 (PbpC) [AUH65058.1]
GT73 (1): CX676_11105 [AUH64645.1]
GT84+GH189+GH94 (2): CX676_21965 [AUH66963.1]; CX676_20840 [AUH66757.1]
GT107+GT107 (1): CX676_04500 [AUH63518.1]
GT119 (2): CX676_08115 [AUH64123.1]; CX676_09500 (FtsW) [AUH64363.1]
GTnc (4): CX676_19560 [AUH66510.1]; CX676_15195 [AUH66394.1]; CX676_15200 [AUH65343.1]; CX676_04065 [AUH63443.1]
CE4 (1): CX676_03240 [AUH63289.1]
CE9 (1): CX676_08845 (NagA) [AUH64250.1]
CE11 (1): CX676_09450 [AUH64354.1]
CBM48+GH13 (2): CX676_17145 [AUH65664.1]; CX676_17160 (GlgX) [AUH65666.1]
CBM50 (2): CX676_10620 [AUH66289.1]; CX676_15540 [AUH65404.1]